Teichoic acid biosynthesis - Gardnerella piotii
KEGG pathway gpt00552
Organism: Gardnerella piotii (Prokaryotes > Bacteria > Actinomycetota > Gardnerella)
Derived from the reference map by orthology, which does not show that the pathway is active here.
Only part of this genome's gene assignments is listed here.
Class: Metabolism > Glycan biosynthesis and metabolism

Reactions
  UDP-N-acetyl-D-glucosamine + di-trans,poly-cis-Undecaprenyl phosphate => N-Acetyl-alpha-D-glucosaminyl-diphospho-ditrans,octacis-undecaprenol. UDP-N-acetyl-D-glucosamine + di-trans,poly-cis-Undecaprenyl phosphate <=> N-Acetyl-alpha-D-glucosaminyl-diphospho-ditrans,octacis-undecaprenol + UMP (R12859, EC 2.7.8.33). Catalysed by UDP-GlcNAc:undecaprenyl-phosphate/decaprenyl-phosphate GlcNAc-1-phosphate transferase: K9E43_00905.
